Organism: Alkalibacterium gilvum. Proteins placed by automatic annotation (unreviewed entries).

Member: D-alanine--D-alanine ligase (EC 6.3.2.4). Genes: ddl (SAMN04488113_10311, A0A1H6RH65), ddl (SAMN04488113_10583, A0A1H6SBM5)
  2 D-alanine + ATP = D-alanyl-D-alanine + ADP + phosphate + H(+) [RHEA:11224]
Member: UDP-N-acetylmuramate dehydrogenase (EC 1.3.1.98). Genes: murB (SAMN04488113_1307, A0A1H6UFK1)
  UDP-N-acetyl-alpha-D-muramate + NADP(+) = UDP-N-acetyl-3-O-(1-carboxyvinyl)-alpha-D-glucosamine + NADPH + H(+) [RHEA:12248]
Member: glutamate racemase (EC 5.1.1.3). Genes: murI (SAMN04488113_10245, A0A1H6RIH3)
  L-glutamate = D-glutamate [RHEA:12813]
Member: UDP-N-acetylmuramoyl-L-alanine--D-glutamate ligase (EC 6.3.2.9). Genes: murD (SAMN04488113_12318, A0A1H6TQP5)
  UDP-N-acetyl-alpha-D-muramoyl-L-alanine + D-glutamate + ATP = UDP-N-acetyl-alpha-D-muramoyl-L-alanyl-D-glutamate + ADP + phosphate + H(+) [RHEA:16429]
Member: UDP-N-acetylglucosamine 1-carboxyvinyltransferase (EC 2.5.1.7). Genes: murA (SAMN04488113_10580, A0A1H6SBG2), murA (SAMN04488113_11725, A0A1H6TIR9)
  phosphoenolpyruvate + UDP-N-acetyl-alpha-D-glucosamine = UDP-N-acetyl-3-O-(1-carboxyvinyl)-alpha-D-glucosamine + phosphate [RHEA:18681]
Member: phospho-N-acetylmuramoyl-pentapeptide-transferase (EC 2.7.8.13). Genes: mraY (SAMN04488113_12317, A0A1H6TQK9)
  UDP-N-acetyl-alpha-D-muramoyl-L-alanyl-gamma-D-glutamyl-L-lysyl-D-alanyl-D-alanine + di-trans,octa-cis-undecaprenyl phosphate = Mur2Ac(oyl-L-Ala-gamma-D-Glu-L-Lys-D-Ala-D-Ala)-di-trans,octa-cis-undecaprenyl diphosphate + UMP [RHEA:21920]
Member: undecaprenyldiphospho-muramoylpentapeptide beta-N-acetylglucosaminyltransferase (EC 2.4.1.227). Genes: murG (SAMN04488113_12319, A0A1H6TQR0)
  Mur2Ac(oyl-L-Ala-gamma-D-Glu-L-Lys-D-Ala-D-Ala)-di-trans,octa-cis-undecaprenyl diphosphate + UDP-N-acetyl-alpha-D-glucosamine = beta-D-GlcNAc-(1->4)-Mur2Ac(oyl-L-Ala-gamma-D-Glu-L-Lys-D-Ala-D-Ala)-di-trans,octa-cis-undecaprenyl diphosphate + UDP + H(+) [RHEA:23192]
Member: UDP-N-acetylmuramate--L-alanine ligase (EC 6.3.2.8). Genes: murC (SAMN04488113_11933, A0A1H6TDN7)
  UDP-N-acetyl-alpha-D-muramate + L-alanine + ATP = UDP-N-acetyl-alpha-D-muramoyl-L-alanine + ADP + phosphate + H(+) [RHEA:23372]
Member: UDP-N-acetylmuramoyl-tripeptide--D-alanyl-D-alanine ligase (EC 6.3.2.10). Genes: murF (SAMN04488113_10584, A0A1H6SBP6)
  D-alanyl-D-alanine + UDP-N-acetyl-alpha-D-muramoyl-L-alanyl-gamma-D-glutamyl-meso-2,6-diaminopimelate + ATP = UDP-N-acetyl-alpha-D-muramoyl-L-alanyl-gamma-D-glutamyl-meso-2,6-diaminopimeloyl-D-alanyl-D-alanine + ADP + phosphate + H(+) [RHEA:28374]
  UDP-N-acetyl-alpha-D-muramoyl-L-alanyl-gamma-D-glutamyl-L-lysine + D-alanyl-D-alanine + ATP = UDP-N-acetyl-alpha-D-muramoyl-L-alanyl-gamma-D-glutamyl-L-lysyl-D-alanyl-D-alanine + ADP + phosphate + H(+) [RHEA:16085]
Other members. Genes: SAMN04488113_12012 (A0A1H6TF10)

Pathway: peptidoglycan biosynthesis (cell wall biogenesis) in Alkalibacterium gilvum.
